MapMan bin: Protein homeostasis > protein quality control > ER Quality Control (ERQC) machinery
Species: Oryza sativa ssp. indica
Database: MapMan bin assignment (PLAZA 5.0)
Identifier: 19.1.1
Parent bin: Protein homeostasis > protein quality control
Child terms with annotated genes: Protein homeostasis > protein quality control > ER Quality Control (ERQC) machinery > calnexin/calreticulin chaperone system (8); Protein homeostasis > protein quality control > ER Quality Control (ERQC) machinery > BiP chaperone system (12)

Protein homeostasis > protein quality control > ER Quality Control (ERQC) machinery > calnexin/calreticulin chaperone system (8):
OsR498G0509995400.01 OsR498G0713877300.01 OsR498G0204474500.01 OsR498G0102077100.01 OsR498G0102505800.01 OsR498G0511143700.01 OsR498G0408483600.01 OsR498G0307318800.01

Protein homeostasis > protein quality control > ER Quality Control (ERQC) machinery > BiP chaperone system (12):
OsR498G0917790500.01, OsR498G0509868500.01, OsR498G0100274100.01, OsR498G0815627400.01, OsR498G0509773100.01, OsR498G0204637100.01, OsR498G0816173800.01, OsR498G0305742100.01, OsR498G0102791300.01, OsR498G1221224400.01, OsR498G0203147600.01, OsR498G0613183900.01
